# Salmonella enterica subsp. enterica serovar Enteritidis str. SA19940857

Carbohydrate-active enzymes of this genome, by CAZy family (locus or protein name [GenBank protein]).
Taxonomy ID: 1412501
Lineage: cellular organisms; Bacteria; Pseudomonadati; Pseudomonadota; Gammaproteobacteria; Enterobacterales; Enterobacteriaceae; Salmonella; Salmonella enterica; Salmonella enterica subsp. enterica; Salmonella enterica subsp. enterica serovar Enteritidis
Glycoside Hydrolases (GH) in 47 proteins; GlycosylTransferases (GT) in 43 proteins; Carbohydrate Esterases (CE) in 3 proteins; Carbohydrate-Binding Modules (CBM) in 12 proteins

GH1
  AU79_14655 [AHV55052.1]
  AU79_18290 [AHV55743.1]
GH3
  AU79_10900 [AHV54344.1]
  AU79_09505 [AHV54081.1]
GH4
  AU79_08920 [AHV53973.1]
  AU79_20785 [AHV56196.1]
GH8
  AU79_17475 [AHV55588.1]
GH13
  AU79_21450 [AHV56323.1]
  AU79_05385 [AHV53309.1]
  AU79_07705 [AHV53740.1]
  AU79_17735 (MalS) [AHV55637.1]
GH18+CBM5
  AU79_00095 [AHV52310.1]
GH19
  AU79_05960 (fragment) [AHV53419.1]
GH19+CBM73
  AU79_01205 [AHV52526.1]
GH23
  AU79_22135 [AHV56443.1]
  AU79_06345 (EmtA) [AHV53488.1]
  AU79_13745 [AHV54877.1]
  AU79_12860 [AHV54709.1]
  AU79_14965 (MltC) [AHV55111.1]
GH23+CBM50+CBM50
  AU79_01320 (MltD) [AHV52547.1]
GH24
  AU79_17415 (fragment) [AHV55576.1]
  AU79_05890 [AHV53406.1]
GH31
  AU79_18155 [AHV55721.1]
  AU79_00220 [AHV52334.1]
  AU79_19430 [AHV55949.1]
GH33
  AU79_09300 [AHV54042.1]
GH37
  AU79_17405 (TreF) [AHV55574.1]
  AU79_06360 (TreA) [AHV53491.1]
GH43
  AU79_00765 [AHV52441.1]
GH73
  AU79_09640 (FlgJ) [AHV54107.1]
  AU79_17725 [AHV55635.1]
GH77
  AU79_16960 (MalQ) [AHV55488.1]
GH102
  AU79_14325 (MltA) [AHV54990.1]
GH103
  AU79_13515 [AHV54832.1]
GH105
  AU79_05635 [AHV53356.1]
GH108
  AU79_07185 [AHV53642.1]
  AU79_00085 [AHV52308.1]
GH127
  AU79_17810 [AHV55652.1]
GH186
  AU79_09800 (MdoG) [AHV54138.1]
  AU79_07365 (MdoD) [AHV53674.1]
GHnc
  AU79_18385 [AHV55760.1]
  AU79_09555 [AHV54091.1]
GT1
  AU79_13230 [AHV54780.1]
GT2
  AU79_10635 [AHV54293.1]
  AU79_09795 [AHV54137.1]
  AU79_10500 [AHV54266.1]
  AU79_10510 [AHV54268.1]
  AU79_10655 [AHV54297.1]
  AU79_17485 (BcsA) [AHV55590.1]
  AU79_02715 [AHV52812.1]
  AU79_17950 [AHV55680.1]
  AU79_11480 [AHV54450.1]
  AU79_11985 (short fragment) [AHV54546.1]
GT4
  AU79_10580 [AHV54282.1]
  AU79_10505 [AHV54267.1]
  AU79_18010 [AHV55692.1]
  AU79_10610 [AHV54288.1]
  AU79_18025 [AHV55695.1]
  AU79_17985 [AHV55687.1]
GT5
  AU79_17065 (GlgA) [AHV55508.1]
GT8
  AU79_18000 [AHV55690.1]
  AU79_18005 [AHV55691.1]
GT9
  AU79_17970 [AHV55684.1]
  AU79_17975 [AHV55685.1]
  AU79_18030 [AHV55696.1]
GT19
  AU79_01185 (LpxB) [AHV52522.1]
GT20
  AU79_05555 [AHV53340.1]
GT26
  AU79_19010 [AHV55876.1]
GT28
  AU79_00655 (MurG) [AHV52419.1]
GT30
  AU79_18035 [AHV55697.1]
GT35
  AU79_16965 [AHV55489.1]
  AU79_17060 [AHV55507.1]
GT51
  AU79_16035 (MtgA) [AHV55314.1]
  AU79_12685 [AHV54674.1]
  AU79_16860 (MrcA) [AHV55468.1]
  AU79_00985 (MrcB) [AHV52483.1]
GT56
  AU79_19000 [AHV55874.1]
GT73
  AU79_17990 [AHV55688.1]
GT83
  AU79_11495 (ArnT) [AHV54453.1]
GT119
  AU79_00650 [AHV52418.1]
  AU79_03085 [AHV52885.1]
GT120
  AU79_19005 [AHV55875.1]
GT121
  AU79_17980 [AHV55686.1]
GTnc
  AU79_10645 [AHV54295.1]
  AU79_20155 [AHV56080.1]
CE8
  AU79_03775 [AHV53003.1]
CE9
  AU79_03310 (NagA) [AHV52922.1]
CE11
  AU79_00685 (LpxC) [AHV52425.1]
CBM34+GH13
  AU79_01940 [AHV52662.1]
CBM48+GH13
  AU79_17080 [AHV55511.1]
  AU79_07700 [AHV53739.1]
  AU79_17075 [AHV55510.1]
  AU79_07710 [AHV53741.1]
CBM50
  AU79_14585 [AHV55038.1]
  AU79_05740 [AHV53377.1]
  AU79_13985 (NlpD) [AHV54923.1]
  AU79_13335 [AHV54801.1]